Organism: Ilumatobacter coccineus YM16-304, genome GCF_000348785.1 (Actinomycetota); 8 of 10 orthologous groups of one pathway present.

- ThrA, Homoserine dehydrogenase (COG0460; EC 1.1.1.3): YM304_RS05185 (WP_015440595.1, 438 aa)
  (1) L-homoserine + NAD(+) = L-aspartate 4-semialdehyde + NADH + H(+). (2) L-homoserine + NADP(+) = L-aspartate 4-semialdehyde + NADPH + H(+)
- MetC, Cystathionine gamma-synthase (COG0626; EC 2.5.1.48): YM304_RS06120 (WP_015440783.1, 396 aa), YM304_RS07525 (WP_015441061.1, 392 aa)
  O-succinyl-L-homoserine + L-cysteine = L,L-cystathionine + succinate + H(+)
- MET2, Homoserine O-acetyltransferase (COG2021; EC 2.3.1.31): YM304_RS11935 (WP_015441945.1, 393 aa)
  L-homoserine + acetyl-CoA = O-acetyl-L-homoserine + CoA
- MET17, O-acetylhomoserine sulfhydrylase (COG2873; EC 2.5.1.49): YM304_RS05760 (WP_015440711.1, 436 aa)
  O-acetyl-L-homoserine + methanethiol = L-methionine + acetate + H(+)
- MetE, Methionine synthase II (cobalamin-independent) (COG0620; EC 2.1.1.14): YM304_RS06300 (WP_015440819.1, 344 aa)
  5-methyltetrahydropteroyltri-L-glutamate + L-homocysteine = tetrahydropteroyltri-L-glutamate + L-methionine
- MetH1, Methionine synthase I (cobalamin-dependent), methyltransferase domain (COG0646; EC 2.1.1.13): YM304_RS20955 (WP_015443737.1, 330 aa)
  (6S)-5-methyl-5,6,7,8-tetrahydrofolate + L-homocysteine = (6S)-5,6,7,8-tetrahydrofolate + L-methionine
- MetH2, Methionine synthase I, cobalamin-binding domain (COG1410; EC 2.1.1.13): YM304_RS17900 (WP_015443132.1, 307 aa)
  (6S)-5-methyl-5,6,7,8-tetrahydrofolate + L-homocysteine = (6S)-5,6,7,8-tetrahydrofolate + L-methionine
- MetK, S-adenosylmethionine synthetase (COG0192; EC 2.5.1.6): YM304_RS10255 (WP_015441613.1, 396 aa)
  L-methionine + ATP + H2O = S-adenosyl-L-methionine + phosphate + diphosphate
Not found in this genome: MetA (COG1897), MetK2 (COG1812)

Pathway or system: Methionine biosynthesis.
